Phytohormone action > salicylic acid > perception and signal transduction > receptor protein (NPR1)
Triticum aestivum, MapMan bin assignment (PLAZA 5.0)

Identifier: 11.8.2.2
Parent bin: Phytohormone action > salicylic acid > perception and signal transduction

Genes assigned to this bin (5):
- LOC123068888 (BTB/POZ domain and ankyrin repeat-containing protein NPR1)
- TraesCS7D03G0041900
- LOC123060358 (BTB/POZ domain and ankyrin repeat-containing protein NPR1)
- LOC123077414 (BTB/POZ domain and ankyrin repeat-containing protein NPR1)
- TraesCS4A03G1182600
